Protein ubiquitination in Nothoprocta pentlandii

Class: Protein modification. Proteins placed by automatic annotation (unreviewed entries).

Member: non-specific serine/threonine protein kinase (EC 2.7.11.1). Genes: Dcaf1 (NOTPEN_R13687, A0A7K7A9C1)
  L-seryl-[protein] + ATP = O-phospho-L-seryl-[protein] + ADP + H(+) [RHEA:17989]
  L-threonyl-[protein] + ATP = O-phospho-L-threonyl-[protein] + ADP + H(+) [RHEA:46608]
Member: small monomeric GTPase (EC 3.6.5.2). Genes: Rab40c (NOTPEN_R02293, A0A7K7A6J9)
  GTP + H2O = GDP + phosphate + H(+) [RHEA:19669]
Other members. Genes: Hectd1 (NOTPEN_R01502, A0A7K6ZCJ2), Asb2 (NOTPEN_R09844, A0A7K6ZCU2), Ubr1 (NOTPEN_R08415, A0A7K6ZDD4), Trip12 (NOTPEN_R05817, A0A7K6ZDQ2), Cul3 (NOTPEN_R05819, A0A7K6ZDQ3), Siah1 (NOTPEN_R07142, A0A7K6ZE97), Klhl25 (NOTPEN_R01740, A0A7K6ZEM9), Asb12 (NOTPEN_R11218, A0A7K6ZEU0), Sh3rf1 (NOTPEN_R03355, A0A7K6ZEZ4), Cul1 (NOTPEN_R06476, A0A7K6ZFH2), Rnf138 (NOTPEN_R07851, A0A7K6ZG63), Spsb3 (NOTPEN_R03278, A0A7K6ZGH1), Socs5 (NOTPEN_R01749, A0A7K6ZGV5), Traf6 (NOTPEN_R05358, A0A7K6ZHR2), Crbn (NOTPEN_R01884, A0A7K6ZHV6), Klhl3 (NOTPEN_R08483, A0A7K6ZI04), Prkn (NOTPEN_R00552, A0A7K6ZI60), Asb3 (NOTPEN_R03559, A0A7K6ZIB5), March4 (NOTPEN_R07387, A0A7K6ZIF5), Siah3 (NOTPEN_R07495, A0A7K6ZIV8), Asb1 (NOTPEN_R07511, A0A7K6ZK45), Cbll1 (NOTPEN_R11406, A0A7K6ZK49), Klhl22 (NOTPEN_R04218, A0A7K6ZKU3), Rnf185 (NOTPEN_R04203, A0A7K6ZLA3), Fbxo5 (NOTPEN_R03637, A0A7K6ZLH2), Kctd21 (NOTPEN_R11998, A0A7K6ZM61), Mkrn1_0 (NOTPEN_R04971, A0A7K6ZMA3), Rnf2 (NOTPEN_R00285, A0A7K6ZMQ2), Spsb4 (NOTPEN_R09040, A0A7K6ZMW5), Fbxo43 (NOTPEN_R05978, A0A7K6ZMY4), Asb15 (NOTPEN_R13136, A0A7K6ZMY5), Asb7 (NOTPEN_R07703, A0A7K6ZNB6), Asb14 (NOTPEN_R00540, A0A7K6ZNC3), Dcaf13 (NOTPEN_R10439, A0A7K6ZNH8), Anapc5 (NOTPEN_R09942, A0A7K6ZPM1), Cblb (NOTPEN_R08276, A0A7K6ZPX6), Wsb1 (NOTPEN_R07159, A0A7K6ZQ67), Klhl36 (NOTPEN_R00258, A0A7K6ZQB1), Klhl15 (NOTPEN_R12292, A0A7K6ZR39), Socs6 (NOTPEN_R01144, A0A7K6ZR81), Rnf20 (NOTPEN_R03971, A0A7K6ZRK3), Znrf3 (NOTPEN_R10126, A0A7K6ZSG6), Socs4 (NOTPEN_R09177, A0A7K6ZT96), Klhl17 (NOTPEN_R11398, A0A7K6ZTC3), Ube4b (NOTPEN_R09803, A0A7K6ZTK5), Fbxo32 (NOTPEN_R00887, A0A7K6ZTT6), Spsb1 (NOTPEN_R02917, A0A7K6ZTZ8), Rnf114 (NOTPEN_R02172, A0A7K6ZUF8), Cul2 (NOTPEN_R13840, A0A7K6ZUY5), Nedd4 (NOTPEN_R13314, A0A7K6ZUZ1), Rnf182 (NOTPEN_R08018, A0A7K6ZVX1), Rad18 (NOTPEN_R07397, A0A7K6ZW78), Cul5 (NOTPEN_R03470, A0A7K6ZWB5), Mycbp2 (NOTPEN_R09421, A0A7K6ZWW4), Fbxo31 (NOTPEN_R03251, A0A7K6ZXV8), Asb11 (NOTPEN_R00796, A0A7K6ZY14), Mylip (NOTPEN_R05442, A0A7K6ZY21), Ltn1 (NOTPEN_R08127, A0A7K6ZYC9), Tiparp (NOTPEN_R02023, A0A7K6ZYE5), Ifi35_1 (NOTPEN_R14704, A0A7K6ZYG7), Asb9 (NOTPEN_R00790, A0A7K6ZYP7), Mib1 (NOTPEN_R00518, A0A7K6ZZ06), Uba6 (NOTPEN_R09012, A0A7K6ZZ34), Mib2 (NOTPEN_R11861, A0A7K6ZZ45), Cbl (NOTPEN_R01975, A0A7K6ZZE9), Asb6 (NOTPEN_R10346, A0A7K6ZZU3), Cish (NOTPEN_R10824, A0A7K7A068), Cul4a (NOTPEN_R13044, A0A7K7A0J4), Smurf1 (NOTPEN_R08720, A0A7K7A0N1), Siah2 (NOTPEN_R04514, A0A7K7A0W1), Uhrf2_0 (NOTPEN_R05334, A0A7K7A126), Wwp2 (NOTPEN_R01050, A0A7K7A1D1), Rnf152 (NOTPEN_R13899, A0A7K7A1K2), Wsb2 (NOTPEN_R05003, A0A7K7A1V3), Ubac1 (NOTPEN_R04606, A0A7K7A272), Dtx3l (NOTPEN_R13069, A0A7K7A2P0), Anapc2 (NOTPEN_R06198, A0A7K7A318), Fbxo45 (NOTPEN_R07080, A0A7K7A397), Nedd4l (NOTPEN_R09223, A0A7K7A3F6), Tulp4 (NOTPEN_R09591, A0A7K7A497), March11 (NOTPEN_R07984, A0A7K7A4H5), Asb5 (NOTPEN_R13799, A0A7K7A5T4), Cul4b (NOTPEN_R01995, A0A7K7A6E7), Sh3rf3 (NOTPEN_R05503, A0A7K7A6R8), Rnf43 (NOTPEN_R07968, A0A7K7A7F2), Socs1_1 (NOTPEN_R01199, A0A7K7A7G2), Fbxo25 (NOTPEN_R08263, A0A7K7A802), Spop (NOTPEN_R12338, A0A7K7A8K8), Asb10 (NOTPEN_R13119, A0A7K7A917), Rnf146 (NOTPEN_R04115, A0A7K7A9F5), Rnf166 (NOTPEN_R07994, A0A7K7AA56), Dtx2 (NOTPEN_R03868, A0A7K7AB25), Asb4 (NOTPEN_R13911, A0A7K7AB55), Ddb1 (NOTPEN_R12231, A0A7K7ABD7), Socs7 (NOTPEN_R11071, A0A7K7ABE4), Uhrf2_1 (NOTPEN_R11022, A0A7K7ABH1), Prpf19 (NOTPEN_R01324, A0A7K7ADQ7), Dtx1 (NOTPEN_R06966, A0A7K7AEA8), Neurl2 (NOTPEN_R12440, A0A7K7AEW8), Klhl21 (NOTPEN_R05556, A0A7K7AEY8), Socs3 (NOTPEN_R08369, A0A7K7AFJ0), Anapc16 (NOTPEN_R05542, A0A7K7AFS0)
